Pyridoxal 5'-phosphate salvage in Anabaenopsis circularis NIES-21

Class: Cofactor metabolism. Proteins placed by automatic annotation (unreviewed entries).

Sub-pathway: pyridoxal 5'-phosphate from pyridoxine 5'-phosphate
Step 1 of 1: pyridoxal 5'-phosphate synthase (EC 1.4.3.5). Genes: pdxH (NIES21_01010, A0A1Z4GA00)
  pyridoxine 5'-phosphate + O2 = pyridoxal 5'-phosphate + H2O2 [RHEA:15149]
  pyridoxamine 5'-phosphate + O2 + H2O = pyridoxal 5'-phosphate + H2O2 + NH4(+) [RHEA:15817]
